Ribosome 30S subunit in Serinicoccus hydrothermalis JLT9

Genome GCF_001685415.1 (Actinomycetota); 20 of 21 orthologous groups present.

- RpsA, Ribosomal protein S1 (COG0539): SGUI_RS01220 (WP_066635233.1, 486 aa)
- RpsB, Ribosomal protein S2 (COG0052): SGUI_RS16825 (WP_066642337.1, 317 aa)
- RpsC, Ribosomal protein S3 (COG0092): SGUI_RS14840 (WP_066641569.1, 290 aa)
- RpsD, Ribosomal protein S4 or related protein (COG0522): SGUI_RS14945 (WP_066641598.1, 202 aa)
- RpsE, Ribosomal protein S5 (COG0098): SGUI_RS14895 (WP_066641582.1, 223 aa)
- RpsF, Ribosomal protein S6 (COG0360): SGUI_RS09725 (WP_066639380.1, 95 aa)
- RpsG, Ribosomal protein S7 (COG0049): SGUI_RS14780 (WP_058890627.1, 156 aa)
- RpsH, Ribosomal protein S8 (COG0096): SGUI_RS14880 (WP_066641576.1, 132 aa)
- RpsI, Ribosomal protein S9 (COG0103): SGUI_RS15020 (WP_066641612.1, 168 aa)
- RpsJ, Ribosomal protein S10 (COG0051): SGUI_RS14805 (WP_006946210.1, 102 aa)
- RpsK, Ribosomal protein S11 (COG0100): SGUI_RS14940 (WP_058890650.1, 135 aa)
- RpsL, Ribosomal protein S12 (COG0048): SGUI_RS14775 (WP_022925287.1, 124 aa)
- RpsM, Ribosomal protein S13 (COG0099): SGUI_RS14935 (WP_066641596.1, 125 aa)
- RpsN, Ribosomal protein S14 (COG0199): SGUI_RS14875 (WP_009483068.1, 61 aa)
- RpsO, Ribosomal protein S15P/S13E (COG0184): SGUI_RS05445 (WP_066637271.1, 89 aa)
- RpsP, Ribosomal protein S16 (COG0228): SGUI_RS16740 (WP_066642288.1, 183 aa)
- RpsQ, Ribosomal protein S17 (COG0186): SGUI_RS14855 (WP_066641572.1, 113 aa)
- RpsR, Ribosomal protein S18 (COG0238): SGUI_RS09735 (WP_066639385.1, 78 aa)
- RpsS, Ribosomal protein S19 (COG0185): SGUI_RS14830 (WP_010148667.1, 93 aa)
- RpsT, Ribosomal protein S20 (COG0268): SGUI_RS04995 (WP_066637053.1, 88 aa)
Not found in this genome: RpsU (COG0828)
